Thymidylate biosynthesis in Dermabacter vaginalis AD1-86

Genome GCF_001678905.1 (Actinomycetota); 5 of 7 orthologous groups present.

- NrdD, Anaerobic ribonucleoside-triphosphate reductase (COG1328; EC 1.1.98.6): DAD186_RS01885 (WP_065247274.1, 619 aa)
  a ribonucleoside 5'-triphosphate + formate + H(+) = a 2'-deoxyribonucleoside 5'-triphosphate + CO2 + H2O
- Dcd, dCTP deaminase (COG0717; EC 3.5.4.13): DAD186_RS08905 (WP_065248365.1, 200 aa)
  dCTP + H2O + H(+) = dUTP + NH4(+)
- Dut, dUTP pyrophosphatase (dUTPase) (COG0756; EC 3.6.1.23): DAD186_RS05870 (WP_082991107.1, 171 aa)
  dUTP + H2O = dUMP + diphosphate + H(+)
- ThyX, Thymidylate synthase, FAD-dependent (COG1351; EC 2.1.1.148): DAD186_RS08070 (WP_065248227.1, 239 aa)
  dUMP + (6R)-5,10-methylene-5,6,7,8-tetrahydrofolate + NADPH + H(+) = dTMP + (6S)-5,6,7,8-tetrahydrofolate + NADP(+)
- Tmk, Thymidylate kinase (COG0125; EC 2.7.4.9): DAD186_RS09265 (WP_065248428.1, 253 aa)
  dTMP + ATP = dTDP + ADP
Not found in this genome: Dut2 (COG4508), ThyA (COG0207)
